S-adenosyl-L-methionine biosynthesis in Crossiella cryophila

Class: Amino-acid biosynthesis. Proteins placed by automatic annotation (unreviewed entries).

Sub-pathway: S-adenosyl-L-methionine from L-methionine
Step 1 of 1: methionine adenosyltransferase (EC 2.5.1.6). Genes: metK (HNR67_006985, A0A7W7CH54)
  L-methionine + ATP + H2O = S-adenosyl-L-methionine + phosphate + diphosphate [RHEA:21080]
